# Cysteine and methionine metabolism - Enterococcus mundtii
KEGG pathway emu00270
Organism: Enterococcus mundtii (Prokaryotes > Bacteria > Bacilli > Enterococcus)
The steps and any description are KEGG's general ones. This genome's genes are matched to them by orthology.
Class: Metabolism > Amino acid metabolism

Cysteine and methionine are sulfur-containing amino acids. Cysteine is synthesized from serine through different pathways in different organism groups. In bacteria and plants, cysteine is converted from serine (via acetylserine) by transfer of hydrogen sulfide. In animals, methionine-derived homocysteine is used as sulfur source and its condensation product with serine (cystathionine) is converted to cysteine. Cysteine is metabolized to pyruvate in multiple routes. Methionine is an essential amino acid, which animals cannot synthesize. In bacteria and plants, methionine is synthesized from aspartate. S-Adenosylmethionine (SAM), synthesized from methionine and ATP, is a methyl group donor in many important transfer reactions including DNA methylation for regulation of gene expression. SAM may also be used to regenerate methionine in the methionine salvage pathway.

Cysteine biosynthesis, serine => cysteine (module M00021, complete in this genome)
(1) L-Serine <=> O-Acetyl-L-serine. L-Serine + Acetyl-CoA <=> O-Acetyl-L-serine + CoA (R00586, EC 2.3.1.30). Catalysed by serine O-acetyltransferase: cysE (EMQU_2767).
(2) O-Acetyl-L-serine + Hydrogen sulfide => L-Cysteine. O-Acetyl-L-serine + Hydrogen sulfide <=> L-Cysteine + Acetate (R00897, EC 2.5.1.47). Catalysed by cysteine synthase: EMQU_1277, cysK (EMQU_0442).

Cysteine biosynthesis, methionine => cysteine (module M00609, partly present)
(1) L-Methionine => S-Adenosyl-L-methionine. Orthophosphate + Diphosphate + S-Adenosyl-L-methionine <=> ATP + L-Methionine + H2O (R00177, EC 2.5.1.6). Catalysed by S-adenosylmethionine synthetase: metK (EMQU_2695).
(2) S-Adenosyl-L-methionine => S-Adenosyl-L-homocysteine. Reaction R10404. No gene is listed for this step.
(3) S-Adenosyl-L-homocysteine => S-Ribosyl-L-homocysteine. S-Adenosyl-L-homocysteine + H2O <=> S-Ribosyl-L-homocysteine + Adenine (R00194, EC 3.2.2.9). Catalysed by adenosylhomocysteine nucleosidase: mtnN (EMQU_0577).
(4) S-Ribosyl-L-homocysteine => L-Homocysteine. S-Ribosyl-L-homocysteine <=> (S)-4,5-Dihydroxypentane-2,3-dione + L-Homocysteine (R01291, EC 4.4.1.21). Catalysed by S-ribosylhomocysteine lyase: luxS (EMQU_0440).
(5) L-Homocysteine => L-Cystathionine. Reaction R10305. No gene is listed for this step.
(6) L-Cystathionine <=> L-Cysteine. Reaction R01001. No gene is listed for this step.

Further reactions
5'-Methylthioadenosine => 5-Methylthio-D-ribose. 5'-Methylthioadenosine + H2O <=> Adenine + 5-Methylthio-D-ribose (R01401, EC 3.2.2.9). Catalysed by adenosylhomocysteine nucleosidase: mtnN.
L-Aspartate => 4-Phospho-L-aspartate. ATP + L-Aspartate <=> ADP + 4-Phospho-L-aspartate (R00480, EC 2.7.2.4). Catalysed by aspartate kinase: lysC (EMQU_0456).
4-Phospho-L-aspartate => L-Aspartate 4-semialdehyde. L-Aspartate 4-semialdehyde + Orthophosphate + NADP+ <=> 4-Phospho-L-aspartate + NADPH + H+ (R02291, EC 1.2.1.11). Catalysed by aspartate-semialdehyde dehydrogenase: asd (EMQU_0455).
L-Cystathionine => L-Homocysteine. L-Cystathionine + H2O <=> L-Homocysteine + Ammonia + Pyruvate (R01286, EC 4.4.1.13). Catalysed by cysteine-S-conjugate beta-lyase: metC (EMQU_0441); cysteine-S-conjugate beta-lyase: EMQU_2339, EMQU_0676.
S-Adenosyl-L-methionine => S-Adenosyl-L-homocysteine. S-Adenosyl-L-methionine + DNA cytosine <=> S-Adenosyl-L-homocysteine + 5-Methylcytosine in DNA (R04858, EC 2.1.1.37). Catalysed by DNA (cytosine-5)-methyltransferase 1: EMQU_0778, EMQU_2511, bbvIM (EMQU_2883).
5'-Methylthioadenosine => 5'-S-Methyl-5'-thioinosine. 5'-Methylthioadenosine + H2O <=> 5'-S-Methyl-5'-thioinosine + Ammonia (R09660, EC 3.5.4.31). Catalysed by 5-methylthioadenosine/S-adenosylhomocysteine deaminase: EMQU_2538.
S-Inosyl-L-homocysteine => S-Adenosyl-L-homocysteine. S-Adenosyl-L-homocysteine + H2O <=> S-Inosyl-L-homocysteine + Ammonia (R00193, EC 3.5.4.28). Catalysed by 5-methylthioadenosine/S-adenosylhomocysteine deaminase: EMQU_2538.
2-Oxobutanoate <=> (S)-2-Aminobutanoate. (S)-2-Aminobutanoate + 2-Oxoglutarate <=> 2-Oxobutanoate + L-Glutamate (R10991, EC 2.6.1.42). Catalysed by branched-chain amino acid aminotransferase: EMQU_1259.
(S)-2-Aminobutanoate => gamma-L-Glutamyl-L-2-aminobutyrate. ATP + L-Glutamate + (S)-2-Aminobutanoate <=> ADP + Orthophosphate + gamma-L-Glutamyl-L-2-aminobutyrate (R10993, EC 6.3.2.2). Catalysed by glutamate---cysteine ligase: EMQU_0138.
L-Cysteine <=> Pyruvate. L-Cysteine + H2O <=> Hydrogen sulfide + Pyruvate + Ammonia (R00782, EC 4.4.1.13). Catalysed by cysteine-S-conjugate beta-lyase: metC; cysteine-S-conjugate beta-lyase: EMQU_2339, EMQU_0676.
Mercaptopyruvate => 3-Mercaptolactate. 3-Mercaptolactate + NAD+ <=> Mercaptopyruvate + NADH + H+ (R03104, EC 1.1.1.27). Catalysed by L-lactate dehydrogenase: ldh (EMQU_2714), EMQU_1380.
L-Cystine => Thiocysteine. L-Cystine + H2O <=> Pyruvate + Ammonia + Thiocysteine (R02408, EC 4.4.1.13). Catalysed by cysteine-S-conjugate beta-lyase: metC; cysteine-S-conjugate beta-lyase: EMQU_2339, EMQU_0676.
L-Serine => Dehydroalanine. L-Serine <=> Dehydroalanine + H2O (R00590, EC 4.3.1.17). Catalysed by L-serine dehydratase: sdhB (EMQU_2536), sdhA (EMQU_2537).
O-Phospho-L-serine => L-Cysteine. O-Phospho-L-serine + Hydrogen sulfide <=> L-Cysteine + Orthophosphate (R07274, EC 2.5.1.47). Catalysed by cysteine synthase: EMQU_1277, cysK.
L-Methionine S-oxide => L-Methionine. L-Methionine + Thioredoxin disulfide + H2O <=> L-Methionine S-oxide + Thioredoxin (R02025, EC 1.8.4.14). Catalysed by L-methionine (R)-S-oxide reductase: EMQU_1800.

Compounds on the reference map, across all species
S-Adenosyl-L-methionine; S-Adenosyl-L-homocysteine; Pyruvate; L-Alanine; L-Aspartate; Glutathione; Sulfate; L-Serine; L-Methionine; Sulfite; L-Cysteine; 2-Oxobutanoate; L-Homocysteine; 5'-Methylthioadenosine; 3-Phospho-D-glycerate; L-Homoserine; Hydrogen sulfide; Methanethiol; L-Aspartate 4-semialdehyde; L-Cystine; L-Cysteate; 3-Sulfino-L-alanine; D-Cysteine; Mercaptopyruvate; O-Acetyl-L-serine; O-Phospho-L-serine; O-Acetyl-L-homoserine; O-Succinyl-L-homoserine; S-Adenosylmethioninamine; 4-Methylthio-2-oxobutanoic acid; 1-Aminocyclopropane-1-carboxylate; L-Homocystine; Thiocysteine; Dehydroalanine; L-Cystathionine; (S)-2-Aminobutanoate; L-Methionine S-oxide; 4-Phospho-L-aspartate; 5-Methylthio-D-ribose; N-Formylmethionine; 3-Phosphonooxypyruvate; S-Inosyl-L-homocysteine; S-Ribosyl-L-homocysteine; S-Methyl-5-thio-D-ribose 1-phosphate; S-Methyl-5-thio-D-ribulose 1-phosphate; Nicotianamine; Aminoacyl-L-methionine; S-Glutathionyl-L-cysteine; 3-Sulfinylpyruvate; 3-Sulfopyruvate; 3-Mercaptolactate; S-Sulfo-L-cysteine; Ethylene; 3-(Methylthio)propanoate; Sulfur dioxide; 1-Deoxy-D-xylulose 5-phosphate; HSO3-; (S)-3-Sulfolactate; (2R)-3-Sulfolactate; 1,2-Dihydroxy-5-(methylthio)pent-1-en-3-one; 2,3-Diketo-5-methylthiopentyl-1-phosphate; 2-Hydroxy-3-keto-5-methylthiopentenyl-1-phosphate; N-Acyl-L-homoserine lactone; 5'-S-Methyl-5'-thioinosine; gamma-L-Glutamyl-L-2-aminobutyrate; Ophthalmate; S-Methyl-1-thio-D-xylulose 5-phosphate

Modules complete in this genome
Cysteine biosynthesis, serine => cysteine (M00021)

Related pathways
Glycolysis / Gluconeogenesis; Alanine, aspartate and glutamate metabolism; Glycine, serine and threonine metabolism; Valine, leucine and isoleucine biosynthesis; Taurine and hypotaurine metabolism; Glutathione metabolism; Pyruvate metabolism; Propanoate metabolism; Pantothenate and CoA biosynthesis; Terpenoid backbone biosynthesis; Sulfur metabolism
